L-serine biosynthesis in Halocynthiibacter styelae

Class: Amino-acid biosynthesis. Proteins placed by automatic annotation (unreviewed entries).

Sub-pathway: L-serine from 3-phospho-D-glycerate
Step 1 of 3: phosphoglycerate dehydrogenase (EC 1.1.1.95); 2-oxoglutarate reductase (EC 1.1.1.399). Genes: H1D41_09735 (A0A8J7LL34)
  (2R)-3-phosphoglycerate + NAD(+) = 3-phosphooxypyruvate + NADH + H(+) [RHEA:12641]
  (R)-2-hydroxyglutarate + NAD(+) = 2-oxoglutarate + NADH + H(+) [RHEA:49612]
Step 2 of 3: phosphoserine transaminase (EC 2.6.1.52). Genes: H1D41_09730 (A0A8J7IJ67)
  O-phospho-L-serine + 2-oxoglutarate = 3-phosphooxypyruvate + L-glutamate [RHEA:14329]
Step 3 of 3: phosphoserine phosphatase (EC 3.1.3.3). Genes: serB (H1D41_09725, A0A8J7LW54)
  O-phospho-D-serine + H2O = D-serine + phosphate [RHEA:24873]
  O-phospho-L-serine + H2O = L-serine + phosphate [RHEA:21208]
